Riboflavin biosynthesis in Thorsellia anophelis DSM 18579

Class: Cofactor biosynthesis. Proteins placed by automatic annotation (unreviewed entries).

Sub-pathway: 2-hydroxy-3-oxobutyl phosphate from D-ribulose 5-phosphate
Step 1 of 1: 3,4-dihydroxy-2-butanone-4-phosphate synthase (EC 4.1.99.12); GTP cyclohydrolase II (EC 3.5.4.25). Genes: ribA (SAMN02583745_01636, A0A1I0CJK6)
  D-ribulose 5-phosphate = (2S)-2-hydroxy-3-oxobutyl phosphate + formate + H(+) [RHEA:18457]
  GTP + 4 H2O = 2,5-diamino-6-hydroxy-4-(5-phosphoribosylamino)-pyrimidine + formate + 2 phosphate + 3 H(+) [RHEA:23704]

Sub-pathway: 5-amino-6-(D-ribitylamino)uracil from GTP
Step 2 of 4: diaminohydroxyphosphoribosylaminopyrimidine deaminase (EC 3.5.4.26); 5-amino-6-(5-phosphoribosylamino)uracil reductase (EC 1.1.1.193). Genes: SAMN02583745_01638 (A0A1I0CJ61)
  2,5-diamino-6-hydroxy-4-(5-phosphoribosylamino)-pyrimidine + H2O + H(+) = 5-amino-6-(5-phospho-D-ribosylamino)uracil + NH4(+) [RHEA:21868]
  5-amino-6-(5-phospho-D-ribitylamino)uracil + NADP(+) = 5-amino-6-(5-phospho-D-ribosylamino)uracil + NADPH + H(+) [RHEA:17845]

Sub-pathway: riboflavin from 2-hydroxy-3-oxobutyl phosphate and 5-amino-6-(D-ribitylamino)uracil
Step 1 of 2: 6,7-dimethyl-8-ribityllumazine synthase (EC 2.5.1.78). Genes: ribH (SAMN02583745_01635, A0A1I0CJ43)
  (2S)-2-hydroxy-3-oxobutyl phosphate + 5-amino-6-(D-ribitylamino)uracil = 6,7-dimethyl-8-(1-D-ribityl)lumazine + phosphate + 2 H2O + H(+) [RHEA:26152]
Step 2 of 2: riboflavin synthase (EC 2.5.1.9). Genes: SAMN02583745_01315 (A0A1I0BLR8), SAMN02583745_01637 (A0A1I0CJK3)
  2 6,7-dimethyl-8-(1-D-ribityl)lumazine + H(+) = 5-amino-6-(D-ribitylamino)uracil + riboflavin [RHEA:20772]
